Folate biosynthesis in Sporosarcina ureae P17a
Subsystem of EMBL GEMs Sporosarcina ureae P17a, a genome-scale metabolic model of Sporosarcina ureae P17a. It holds 3 reactions and 2 genes.
The model file names no subsystems; reactions are grouped by the subsystem or pathway that their identifiers have in BiGG, VMH, KEGG or MetaCyc, so a group may be only a fragment of its pathway.

1. Dihydroneopterin aldolase
   Dihydroneopterin => Glycolaldehyde + 2 Amino 4 hydroxy 6 hydroxymethyl 7 8 dihydropteridine  (cytosol)
   Genes: WP_083034544.1

2. Dihydropteroate synthase
   4-Aminobenzoate + 2 Amino 4 hydroxy 6 hydroxymethyl 7 8 dihydropteridine => Dihydropteroate + H2O  (cytosol)
   Genes: WP_083034543.1

3. PABB, EC 2.6.1.85
   Chorismate + Ammonium => 4-amino-4-deoxychorismate + H2O  (cytosol)

Genes: WP_083034544.1, WP_083034543.1